Organism: Anthoceros agrestis
Source: MapMan bin assignment (PLAZA 5.0)

Genes assigned to this bin (2):
- AagrBONN_evm.TU.Sc2ySwM_117.3411
- AagrBONN_evm.TU.Sc2ySwM_344.1172

MapMan bin: Protein modification > phosphorylation > TKL protein kinase superfamily > LRR-VI protein kinase families > protein kinase (LRR-VI-2)
Identifier: 18.4.1.6.2
Parent bin: Protein modification > phosphorylation > TKL protein kinase superfamily > LRR-VI protein kinase families
